Organism: Cryobacterium luteum. Proteins placed by automatic annotation (unreviewed entries).

Sub-pathway: AMP from IMP
Step 1 of 2: adenylosuccinate synthase (EC 6.3.4.4). Genes: purA (E3O10_13935, A0A1H8HBX3)
  IMP + L-aspartate + GTP = N(6)-(1,2-dicarboxyethyl)-AMP + GDP + phosphate + 2 H(+) [RHEA:15753]

Pathway: AMP biosynthesis via de novo pathway (purine metabolism) in Cryobacterium luteum.
